DNA damage response > nucleotide excision repair (NER) > multi-functional TFIIh complex
Quercus lobata, MapMan bin assignment (PLAZA 5.0)

Identifier: 14.6.3
Parent bin: DNA damage response > nucleotide excision repair (NER)
Child terms with annotated genes: DNA damage response > nucleotide excision repair (NER) > multi-functional TFIIh complex > CAK kinase module (4); DNA damage response > nucleotide excision repair (NER) > multi-functional TFIIh complex > core module (13)

DNA damage response > nucleotide excision repair (NER) > multi-functional TFIIh complex > CAK kinase module (4):
LOC115977292 QL03p007589 QL03p007603 QL03p012886

DNA damage response > nucleotide excision repair (NER) > multi-functional TFIIh complex > core module (13):
QL12p013194, GTF2H2, QL02p047919, QL04p000617, LOC115971930, QL07p005503, LOC115959730, QL05p039825, UVH6, LOC115970023, LOC115957249, QL09p036498, QL02p047967
